L-arginine biosynthesis in Caballeronia pedi

Class: Amino-acid biosynthesis. Proteins placed by automatic annotation (unreviewed entries).

Sub-pathway: N(2)-acetyl-L-ornithine from L-glutamate
Step 1 of 4: amino-acid N-acetyltransferase (EC 2.3.1.1). Genes: argA (AWB80_03433, A0A158BEM1)
  L-glutamate + acetyl-CoA = N-acetyl-L-glutamate + CoA + H(+) [RHEA:24292]
Step 1 of 4: amino-acid N-acetyltransferase (EC 2.3.1.1); glutamate N-acetyltransferase (EC 2.3.1.35). Genes: argJ (AWB80_00400, A0A157Z969), argJ (AWB80_05359, A0A158CJL8)
  L-glutamate + acetyl-CoA = N-acetyl-L-glutamate + CoA + H(+) [RHEA:24292]
  N(2)-acetyl-L-ornithine + L-glutamate = N-acetyl-L-glutamate + L-ornithine [RHEA:15349]
Step 2 of 4: acetylglutamate kinase (EC 2.7.2.8). Genes: argB (AWB80_01745, A0A158A302)
  N-acetyl-L-glutamate + ATP = N-acetyl-L-glutamyl 5-phosphate + ADP [RHEA:14629]
Step 3 of 4: N-acetyl-gamma-glutamyl-phosphate reductase (EC 1.2.1.38). Genes: argC (AWB80_07941, A0A158E1H6)
  N-acetyl-L-glutamate 5-semialdehyde + phosphate + NADP(+) = N-acetyl-L-glutamyl 5-phosphate + NADPH + H(+) [RHEA:21588]
Step 4 of 4: acetylornithine transaminase (EC 2.6.1.11). Genes: argD (AWB80_00466, A0A157Z8V6), argD (AWB80_03303, A0A158BCH1)
  N(2)-acetyl-L-ornithine + 2-oxoglutarate = N-acetyl-L-glutamate 5-semialdehyde + L-glutamate [RHEA:18049]

Sub-pathway: carbamoyl phosphate from bicarbonate
Step 1 of 1: carbamoyl-phosphate synthase (glutamine-hydrolyzing) (EC 6.3.5.5). Genes: carA (AWB80_06774, A0A158DFG1)
  hydrogencarbonate + L-glutamine + 2 ATP + H2O = carbamoyl phosphate + L-glutamate + 2 ADP + phosphate + 2 H(+) [RHEA:18633]
  L-glutamine + H2O = L-glutamate + NH4(+) [RHEA:15889]
Step 1 of 1: carbamoyl-phosphate synthase (glutamine-hydrolyzing) (EC 6.3.5.5); carbamoyl-phosphate synthase (ammonia) (EC 6.3.4.16). Genes: carB (AWB80_06773, A0A158DF81)
  hydrogencarbonate + L-glutamine + 2 ATP + H2O = carbamoyl phosphate + L-glutamate + 2 ADP + phosphate + 2 H(+) [RHEA:18633]
  hydrogencarbonate + NH4(+) + 2 ATP = carbamoyl phosphate + 2 ADP + phosphate + 2 H(+) [RHEA:18029]

Sub-pathway: L-arginine from L-ornithine and carbamoyl phosphate
Step 1 of 3: ornithine carbamoyltransferase (EC 2.1.3.3). Genes: AWB80_04306 (A0A158BZL0)
  carbamoyl phosphate + L-ornithine = L-citrulline + phosphate + H(+) [RHEA:19513]
Step 2 of 3: argininosuccinate synthase (EC 6.3.4.5). Genes: argG (AWB80_04307, A0A158BYA1)
  L-citrulline + L-aspartate + ATP = 2-(N(omega)-L-arginino)succinate + AMP + diphosphate + H(+) [RHEA:10932]
Step 3 of 3: argininosuccinate lyase (EC 4.3.2.1). Genes: argH (AWB80_00533, A0A157ZAH9), AWB80_07339 (A0A158DS18), argH (AWB80_07848, A0A158E1M3)
  2-(N(omega)-L-arginino)succinate = fumarate + L-arginine [RHEA:24020]
